# Biotin metabolism - Paracoccus fistulariae
KEGG pathway pfis00780
Organism: Paracoccus fistulariae (Prokaryotes > Bacteria > Alphaproteobacteria > Paracoccus)
The steps and any description are KEGG's general ones. This genome's genes are matched to them by orthology.
Only part of this genome's gene assignments is listed here.
Class: Metabolism > Metabolism of cofactors and vitamins

Reactions
Malonyl-[acp] methyl ester => 3-Ketoglutaryl-[acp] methyl ester. Malonyl-[acp] methyl ester + Malonyl-[acyl-carrier protein] <=> 3-Ketoglutaryl-[acp] methyl ester + CO2 + Acyl-carrier protein (R10115, EC 2.3.1.179, 2.3.1.41). Catalysed by 3-oxoacyl-[acyl-carrier-protein] synthase I: fabB (JHX87_06190); 3-oxoacyl-[acyl-carrier-protein] synthase II: fabF (JHX87_01370).
3-Hydroxyglutaryl-[acp] methyl ester => Enoylglutaryl-[acp] methyl ester. 3-Hydroxyglutaryl-[acp] methyl ester <=> Enoylglutaryl-[acp] methyl ester + H2O (R10117, EC 4.2.1.59). Catalysed by 3-hydroxyacyl-[acyl-carrier-protein] dehydratase: fabZ (JHX87_02505).
Glutaryl-[acp] methyl ester => 3-Ketopimeloyl-[acp] methyl ester. Glutaryl-[acp] methyl ester + Malonyl-[acyl-carrier protein] <=> 3-Ketopimeloyl-[acp] methyl ester + CO2 + Acyl-carrier protein (R10119, EC 2.3.1.179, 2.3.1.41). Catalysed by 3-oxoacyl-[acyl-carrier-protein] synthase I: fabB; 3-oxoacyl-[acyl-carrier-protein] synthase II: fabF.
3-Hydroxypimeloyl-[acp] methyl ester => Enoylpimeloyl-[acp] methyl ester. 3-Hydroxypimeloyl-[acp] methyl ester <=> Enoylpimeloyl-[acp] methyl ester + H2O (R10121, EC 4.2.1.59). Catalysed by 3-hydroxyacyl-[acyl-carrier-protein] dehydratase: fabZ.
Dethiobiotin => Biotin. Dethiobiotin + Sulfur donor + 2 S-Adenosyl-L-methionine + 2 e- + 2 H+ <=> Biotin + 2 L-Methionine + 2 5'-Deoxyadenosine (R01078, EC 2.8.1.6). Catalysed by biotin synthase: bioB (JHX87_07365).
